One subsystem of EMBL GEMs Leptospira wolbachii serovar Codice str CDC, a genome-scale metabolic model of Leptospira wolbachii serovar Codice str CDC: 4 reactions and 3 genes.
The model file names no subsystems; reactions are grouped by the subsystem or pathway that their identifiers have in BiGG, VMH, KEGG or MetaCyc, so a group may be only a fragment of its pathway.

1. Fatty acid  CoA ligase  hexadecanoate, EC 6.2.1.3
   ATP + Coenzyme A + Hexadecanoate (n-C16:0) -> AMP + Palmitoyl-CoA (n-C16:0CoA) + Diphosphate  (cytosol)
   Genes: WP_015680903.1 or WP_015682298.1 or WP_015682342.1

2. Fatty acid  CoA ligase  hexadecenoate
   ATP + Coenzyme A + Hexadecenoate (n-C16:1) -> AMP + Hexadecenoyl-CoA (n-C16:1CoA) + Diphosphate  (cytosol)
   Genes: WP_015680903.1

3. Fatty acid  CoA ligase  octadecanoate, EC 6.2.1.3
   ATP + Coenzyme A + Octadecanoate (n-C18:0) -> AMP + Diphosphate + Stearoyl-CoA (n-C18:0CoA)  (cytosol)
   Genes: WP_015680903.1

4. Fatty acid  CoA ligase  octadecenoate
   ATP + Coenzyme A + Octadecenoate (n-C18:1) -> AMP + Octadecenoyl-CoA (n-C18:1CoA) + Diphosphate  (cytosol)
   Genes: WP_015680903.1

Genes: WP_015680903.1, WP_015682298.1, WP_015682342.1

Subsystem: Fatty acid activation